1-deoxy-D-xylulose 5-phosphate biosynthesis in Alteraurantiacibacter aestuarii

Class: Metabolic intermediate biosynthesis. Proteins placed by automatic annotation (unreviewed entries).

Sub-pathway: 1-deoxy-D-xylulose 5-phosphate from D-glyceraldehyde 3-phosphate and pyruvate
Step 1 of 1: 1-deoxy-D-xylulose-5-phosphate synthase (EC 2.2.1.7). Genes: dxs (GRI32_07135, A0A844ZMH0)
  D-glyceraldehyde 3-phosphate + pyruvate + H(+) = 1-deoxy-D-xylulose 5-phosphate + CO2 [RHEA:12605]
